# Protein biosynthesis > translation initiation > Pre-Initiation Complex (PIC) module > eIF2 Met-tRNA binding factor activity > eIF2 Met-tRNA binding factor complex > component eIF2-alpha

Organism: Micromonas commoda
Source: MapMan bin assignment (PLAZA 5.0)

Genes assigned to this bin (1):
- MCO13G381

Identifier: 17.4.1.2.1.1
Parent bin: Protein biosynthesis > translation initiation > Pre-Initiation Complex (PIC) module > eIF2 Met-tRNA binding factor activity > eIF2 Met-tRNA binding factor complex
